Riboflavin/FAD biosynthesis in Leptodesmis sichuanensis A121

Genome GCF_021379005.1 (Cyanobacteriota); 8 of 12 orthologous groups present.

- ribA, GTP cyclohydrolase II (COG0807; EC 3.5.4.25): KIK02_RS01925 (WP_233746011.1, 568 aa), KIK02_RS11370 (WP_233748675.1, 421 aa)
  GTP + 4 H2O = 2,5-diamino-6-hydroxy-4-(5-phosphoribosylamino)-pyrimidine + formate + 2 phosphate + 3 H(+)
- ArfB, 2-amino-5-formylamino-6-ribosylaminopyrimidin-4-one 5'-monophosphate deformylase (COG1402; EC 3.5.1.102): KIK02_RS09575 (WP_233748371.1, 270 aa), KIK02_RS19295 (WP_233744171.1, 248 aa)
  2-amino-5-formylamino-6-(5-phospho-D-ribosylamino)pyrimidin-4(3H)-one + H2O = 2,5-diamino-6-(1-D-ribosylamino)pyrimidin-4(3H)-one 5'-phosphate + formate + H(+)
- RibD1, Diaminohydroxyphosphoribosylaminopyrimidine deaminase (COG0117; EC 3.5.4.26): KIK02_RS07070 (WP_233747906.1, 359 aa)
  2,5-diamino-6-hydroxy-4-(5-phosphoribosylamino)-pyrimidine + H2O + H(+) = 5-amino-6-(5-phospho-D-ribosylamino)uracil + NH4(+)
- RibD2, 5-amino-6-(5-phosphoribosylamino)uracil reductase (COG1985; EC 1.1.1.193): KIK02_RS07070 (WP_233747906.1, 359 aa), KIK02_RS23635 (WP_315874404.1, 230 aa)
  5-amino-6-(5-phospho-D-ribitylamino)uracil + NADP(+) = 5-amino-6-(5-phospho-D-ribosylamino)uracil + NADPH + H(+)
- RibB, 3,4-dihydroxy-2-butanone 4-phosphate synthase (COG0108; EC 4.1.99.12): KIK02_RS01925 (WP_233746011.1, 568 aa)
  D-ribulose 5-phosphate = (2S)-2-hydroxy-3-oxobutyl phosphate + formate + H(+)
- RibE, 6,7-dimethyl-8-ribityllumazine synthase (COG0054; EC 2.5.1.78): KIK02_RS20125 (WP_233744322.1, 192 aa)
  (2S)-2-hydroxy-3-oxobutyl phosphate + 5-amino-6-(D-ribitylamino)uracil = 6,7-dimethyl-8-(1-D-ribityl)lumazine + phosphate + 2 H2O + H(+)
- RibC, Riboflavin synthase (COG0307; EC 2.5.1.9): KIK02_RS18010 (WP_233743951.1, 226 aa)
  2 6,7-dimethyl-8-(1-D-ribityl)lumazine + H(+) = 5-amino-6-(D-ribitylamino)uracil + riboflavin
- RibF1, FAD synthase (COG0196; EC 2.7.7.2): KIK02_RS14850 (WP_233743379.1, 320 aa)
  FMN + ATP + H(+) = FAD + diphosphate
Not found in this genome: gch3 (COG2429), RibCA (COG1731), RifK (COG1339), RibL (COG0615)
